EMBL GEMs Magnetospirillum gryphiswaldense MSR 1 v2, a genome-scale metabolic model of Magnetospirillum gryphiswaldense MSR 1 v2: subsystems with one or two reactions
The model file names no subsystems; reactions are grouped by the subsystem or pathway that their identifiers have in BiGG, VMH, KEGG or MetaCyc, so a group may be only a fragment of its pathway.

- CoA + 3-Oxoadipyl-CoA => Acetyl-CoA + Succinyl-CoA in the cytosol. 3-oxoadipyl-CoA thiolase (EC 2.3.1.174), encoded by WP_024080070.1 or WP_024081331.1.
Subsystem: Benzoate degradation

- 4-Aminobutanal + H2O + NADP+ => 4-Aminobutanoate + 2 H+ + NADPH in the cytosol. 4-Aminobutyraldehyde:NAD+ oxidoreductase (EC 1.2.1.3), encoded by WP_024081161.1.
Subsystem: Urea cycle and metabolism of amino groups

- H2O + Lactose-6-phosphate => D-Glucose + D-Galactose 6-phosphate in the cytosol. 6-phospho-beta-galactosidase, encoded by WP_024080122.1.
- D-Galactose 6-phosphate <=> D-Tagatose 6-phosphate in the cytosol. Galactose-6-phosphate isomerase, no gene assigned.
Subsystem: Galactose metabolism

- Acetyl-CoA + Decanoyl CoA <=> 3-Oxododecanoyl-CoA + CoA in the cytosol. Acetyl CoA C acyltransferase  decanoyl CoA (EC 2.3.1.16), no gene assigned.
- NAD+ + Decanoyl CoA <=> Trans-Dec-2-enoyl-CoA + H+ + NADH in the cytosol. Acyl CoA dehydrogenase  decanoyl CoA (EC 1.1.1, 1.3.99.3), encoded by WP_024078463.1 or WP_024080846.1.
Subsystem: Lipids

- N-Acetyl-D-glucosamine 6-phosphate <=> N-Acetyl-D-glucosamine 1-phosphate in the cytosol. Phosphoacetylglucosamine mutase (EC 5.4.2.3), no gene assigned.
Subsystem: Aminosugars metabolism

- ATP + CoA + Propionate (n-C3:0) => AMP + Propanoyl-CoA + Diphosphate in the cytosol. Acetyl-CoA synthase (propionate) (EC 6.2.1.17), encoded by WP_024079496.1 or WP_024079706.1 or WP_024079809.1.
Subsystem: Propanoate metabolism

- 5-amino-1-(5-phospho-D-ribosyl)imidazole + ATP + CO2 + H2O => 5-amino-1-(5-phospho-D-ribosyl)imidazole-4-carboxylate + ADP + 2 H+ + Phosphate in the cytosol. Phosphoribosylaminoimidazole carboxylase  ATP dependent, encoded by WP_041633513.1 and WP_041633514.1.
Subsystem: Purine metabolism (De novo)

- NAD+ + Dihydrolipoamide => H+ + NADH + Lipoamide in the cytosol. Pyruvate dehydrogenase (dihydrolipoamide dehydrogenase) reversible (EC 1.8.1.4), encoded by WP_024081745.1.
- 2-Oxoglutarate + H+ + Lipoamide <=> CO2 + S Succinyldihydrolipoamide in the cytosol. Oxoglutarate dehydrogenase (lipoamide) (EC 1.2.4.2), encoded by WP_024081747.1.
Subsystem: TCA cycle

- 2-Oxoglutarate + D-Alanine <=> D-Glutamate + Pyruvate in the cytosol. D-alanine transaminase (EC 2.6.1.21), encoded by WP_024079389.1.
Subsystem: Stickland Reaction

- D-Glyceraldehyde + H+ + NADPH => Glycerol + NADP+ in the cytosol. Alcohol dehydrogenase  glycerol  NADP (EC 1.1.1.72), encoded by WP_024082306.1.
- D-Glyceraldehyde + H2O + NAD+ => (R)-Glycerate + 2 H+ + NADH in the cytosol. D-Glyceraldehyde dehydrogenase (EC 1.2.1.3), encoded by WP_024078454.1 or WP_024081161.1.
Subsystem: Glycerolipid metabolism

- Formaldehyde + H2O + NAD+ => Formate + 2 H+ + NADH in the cytosol. Aldehyde dehydrogenase  formaldehyde  NAD (EC 1.2.1.46), encoded by WP_024078454.1.
Subsystem: Redox Metabolism

- H2O + NAD+ + Indole 3 acetaldehyde => 2 H+ + NADH + Indole 3 acetate in the cytosol. Aldehyde dehydrogenase (indole-3-acetaldehyde, NAD) (EC 1.2.1.3), no gene assigned.
- 2-Oxoglutarate + L-Tryptophan <=> L-Glutamate + Indolepyruvate in the cytosol. Tryptophan transaminase (EC 2.6.1.27), encoded by WP_024082356.1.
Subsystem: Tryptophan metabolism

- Betaine aldehyde + H2O + NAD+ => Glycine betaine + 2 H+ + NADH in the cytosol. Betaine-aldehyde dehydrogenase (EC 1.2.1.8), encoded by WP_024078454.1.
- NAD+ + Dihydrolipoyl carrier protein LarG => H+ + NADH + Lipoyl carrier protein LarG in the cytosol. Dihydrolipoamide dehydrogenase, no gene assigned.
Subsystem: Glycine, serine and threonine metabolism

- Betaine aldehyde + H2O + NADP+ => Glycine betaine + 2 H+ + NADPH in the cytosol. Betaine-aldehyde dehydrogenase (EC 1.2.1.8), encoded by WP_024078454.1.
- H2O + Choline sulfate => Choline + H+ + Sulfate in the cytosol. CHOLINE-SULFATASE-RXN (EC 3.1.6.6), encoded by WP_024081574.1.
Subsystem: Alternate Carbon and Nitrogen source, Amines and Polyamines Metabolism

- CoA + 4 H+ + O-Succinylbenzoyl-CoA <=> Succinyl-CoA + Benzoyl-CoA in the cytosol. Benzoylsuccinyl-CoA thiolase, no gene assigned.
- 4 H+ + Succinyl-CoA + Benzoate <=> Succinate + Benzoyl-CoA in the cytosol. Succinyl:benzoate CoA transferase, no gene assigned.
Subsystem: Aromatic Compound degradation

- O2 + Catechol => 2-Hydroxymuconate semialdehyde in the cytosol. Catechol 2 3 dioxygenase (EC 1.13.11.2), encoded by WP_024078675.1.
- H2O + 2-Hydroxymuconate semialdehyde => Formate + 2 H+ + 2-Oxopent-4-enoate in the cytosol. 2 hydroxymuconic semi aldehyde (EC 3.7.1.9), encoded by WP_052588949.1.
Subsystem: Aromatic Compounds Degradation, Toluene Pathway

- Phosphate + Cellobiose <=> D-Glucose 1-phosphate + D-Glucose in the cytosol. Cellobiose phosphorylase (EC 2.4.1.20), encoded by WP_024079894.1.
Subsystem: Cellulose Metabolism

- Choline + NAD+ => Betaine aldehyde + H+ + NADH in the cytosol. Choline dehydrogenase (EC 1.1.1.1), no gene assigned.
- L-Alanine + Reduced glutathione => Cys-Gly + 5 L Glutamyl L alanine in the cytosol. G glutamyltransferase (EC 2.3.2.2), no gene assigned.
Subsystem: Other Amino Acid Metabolism

- O2 + 3-4-Dihydroxyphenylacetate => H+ + 2-Hydroxy-5-carboxymethylmuconate-Semialdehyde in the cytosol. 3 4 dihydroxyphenylacetate 2 3 dioxygenase (EC 1.13.11.15), no gene assigned.
- H+ + 5-Carboxy-2-oxohept-3-enedioate => CO2 + 2-Hydroxyhepta-2-4-dienedioate in the cytosol. 5 carboxy 2 oxohept 3 enedioate decarboxylation, encoded by WP_024080268.1.
Subsystem: 4 hydroxyphenylacetate catabolism

- GTP + 3 H2O => Formate + 2 H+ + Diphosphate + 2 5 Diamino 6 hydroxy 4 5 phosphoribosylamino pyrimidine in the cytosol. GTP cyclohydrolase II, encoded by WP_024081629.1.
- H+ + H2O + 2 5 Diamino 6 hydroxy 4 5 phosphoribosylamino pyrimidine => 5-Amino-6-(5'-phosphoribosylamino)uracil + Ammonium in the cytosol. Diaminohydroxyphosphoribosylaminopyrimidine deaminase, encoded by WP_041633466.1.
Subsystem: Riboflavin metabolism

- FMN + H+ + NADPH => NADP+ + Flavin mononucleotide reduced in the cytosol. FMN reductase  NADPH dependent, no gene assigned.
Subsystem: Membrane bioenergetics

- H+ + NADP+ + 2 Reduced ferredoxin <=> NADPH + 2 Oxidized ferredoxin in the cytosol. Ferredoxin---NADP+ reductase (EC 1.18.1.2), no gene assigned.
- H+ + NADPH + 0.5 O2 => H2O + NADP+ in the cytosol. Mehler reaction (EC 1.6.3.2), encoded by WP_024079347.1.
Subsystem: Photosynthesis

- 5 L Glutamyl L alanine => L-Alanine + 5-Oxoproline in the cytosol. GGLUCT2, no gene assigned.
Subsystem: Membrane Metabolism

- Glyoxylate + H2O + NAD+ => 2 H+ + NADH + Oxalate in the cytosol. Glyoxylate oxidase, encoded by WP_024078454.1 or WP_024081161.1.
Subsystem: Glyoxylate and dicarboxylate metabolism

- Glyoxylate + H+ + NADH => Glycolate + NAD+ in the cytosol. Glycolate dehydrogenase (NAD) (EC 1.1.1.79), encoded by WP_024079202.1.
- Glyoxylate + H+ + NADPH => Glycolate + NADP+ in the cytosol. Glycolate dehydrogenase (NADP) (EC 1.1.1.79), encoded by WP_024079202.1.
Subsystem: Glyoxylate Metabolism

- (R)-S-Lactoylglutathione <=> Reduced glutathione + Methylglyoxal in the cytosol. Glyoxalase I; Ni-dependent (EC 4.4.1.5), encoded by WP_024079436.1.
- ATP + D-Ribulose 5-phosphate => ADP + H+ + D-Ribulose 1,5-bisphosphate in the cytosol. Phosphoribulokinase (EC 2.7.1.19), encoded by WP_024082269.1.
Subsystem: Calvin cycle/Pentose phosphate pathway

- 2 Reduced glutathione + Hydrogen peroxide => Oxidized glutathione + 2 H2O in the cytosol. Glutathione peridoxase (EC 1.11.1.9), encoded by WP_024080938.1.
- ATP + 2 H2O + 5-Oxoproline => ADP + L-Glutamate + H+ + Phosphate in the cytosol. 5-Oxoproline amidohydrolase (ATP-hydrolysing) (ir) (EC 3.5.2.9), encoded by WP_024081730.1.
Subsystem: Glutathione metabolism

- CO2 + H2O <=> H+ + Bicarbonate in the cytosol. HCO3 equilibration reaction (EC 4.2.1.1), encoded by WP_084027937.1 (can also be spontaneous).
Subsystem: Butanoate metabolism

- Hydroxymethylglutaryl CoA => Acetoacetate + Acetyl-CoA in the cytosol. Hydroxymethylglutaryl-CoA lyase (EC 4.1.3.4), encoded by WP_024078662.1.
Subsystem: Terpenoid backbone biosynthesis

- Menaquinol 8 + 2 Pyruvate + Dihydrolipoyl carrier protein LarG <=> 2 D-Lactate + Menaquinone 8 + Lipoyl carrier protein LarG in the cytosol. Lactate dehydrogenase, no gene assigned.
Subsystem: Anaplerotic Pathway

- CoA + NAD+ + Propanal <=> H+ + NADH + Propanoyl-CoA in the cytosol. Methylmalonate-semialdehyde dehydrogenase (propanol) (EC 1.2.1.87), no gene assigned.
Subsystem: 1 2 Propanediol Catabolism

- H+ + Ammonia <=> Ammonium in the cytosol. Ammomnium proton dissociation, spontaneous (no gene).
Subsystem: Other

- ATP + H2O => ADP + H+ + Phosphate in the cytosol. Nucleoside-triphosphatase (ATP) (EC 3.6.4.9), encoded by WP_024079036.1 or WP_084028287.1.
- ATP + H2O => ADP + H+ + Phosphate in the cytosol. ATP maintenance requirement (EC 3.6.1.15, 3.6.1.3, 3.6.1.5), spontaneous (no gene).
Subsystem: Biomass and maintenance functions

- Nitrate + Reduced thioredoxin => H2O + Nitrite + Oxidized thioredoxin in the cytosol. NTRARz, encoded by WP_024080906.1.
Subsystem: Nitrite metabolism

- Chorismate + Ammonium => 4-amino-4-deoxychorismate + H2O in the cytosol. PABB (EC 2.6.1.85), encoded by WP_024082069.1.
Subsystem: Folate biosynthesis

- ATP + Diphosphate => ADP + Inorganic triphosphate in the cytosol. Polyphosphate kinase, encoded by WP_024078654.1 or WP_024080957.1.
- ATP + Phosphate => ADP + Diphosphate in the cytosol. Polyphosphate kinase, encoded by WP_024080957.1.
Subsystem: Respiration

- H+ [extracellular space] + Phenylpropanoate [extracellular space] <=> H+ [cytosol] + Phenylpropanoate [cytosol]. 3-phenylpropionate transport via proton symport, reversible, encoded by WP_024082358.1.
Subsystem: Putative Transporters

- ATP + N2-Formyl-N1-(5-phospho-D-ribosyl)glycinamide + L-Glutamine + H2O => ADP + 2-(Formamido)-N1-(5-phospho-D-ribosyl)acetamidine + L-Glutamate + 2 H+ + Phosphate in the cytosol. Phosphoribosylformylglycinamidine synthase (EC 6.3.5.3), encoded by WP_024079803.1 and WP_024079804.1 and WP_024080263.1.
Subsystem: Nucleotides and nucleic acids

- O2 + Pyridoxine => Hydrogen peroxide + Pyridoxal in the cytosol. Pyridoxine oxidase (EC 1.4.3.5), encoded by WP_024079578.1 or WP_024082182.1.
Subsystem: Vitamin B6 metabolism

- H2O + Raffinose => D-Fructose + Melibiose in the periplasm. Raffinose hydrolase (EC 3.2.1.26), no gene assigned.
Subsystem: Alternate Carbon source

- H+ [extracellular space] + D-Sorbitol [extracellular space] => H+ [cytosol] + D-Sorbitol [cytosol]. D sorbitol transport in via proton symport, no gene assigned.
Subsystem: Secondary transporters

- Fe2+ + Sirohydrochlorin 2 => 2 H+ + Siroheme in the cytosol. SHCHF2, encoded by WP_024081434.1.
Subsystem: Cofactor Metabolism

- Pyruvate + L-Serine <=> L-Alanine + Hydroxypyruvate in the cytosol. Serine-pyruvate aminotransferase (EC 2.6.1.51), encoded by WP_024078486.1.
Subsystem: Alanine, aspartate and glutamate metabolism

- H+ + NADPH + Succinyl-CoA <=> CoA + NADP+ + Succinic semialdehyde in the cytosol. Succinyl-coA reductase (NADPH) (EC 1.2.1.76), encoded by WP_041634009.1.
Subsystem: Oxidoreduction of electron transfer metabolites

- ATP [cytosol] + H2O [cytosol] + Succinate [extracellular space] => ADP [cytosol] + H+ [cytosol] + Phosphate [cytosol] + Succinate [cytosol]. Succinate transport via ABC system, encoded by WP_024080386.1.
Subsystem: SUCC transport

- Hydrogen peroxide + Reduced thioredoxin => 2 H2O + Oxidized thioredoxin in the cytosol. Hydrogen peroxide reductase (thioredoxin) (EC 1.11.1.16), encoded by (WP_024079006.1 and WP_024079022.1) or (WP_024079138.1 and WP_024081497.1) or (WP_024079138.1 and WP_084028004.1).
Subsystem: Cofactor and Prosthetic Group Metabolism

- H2O + UDP-N-acetyl-D-glucosamine => N-Acetyl-D-mannosamine + H+ + UDP in the cytosol. UDP-N-acetyl-D-glucosamine 2-epimerase (Hydrolysis) (EC 5.1.3.7), encoded by WP_024078864.1.
Subsystem: Aminosugar metabolism

- 2 H+ + H2O + Urea => CO2 + 2 Ammonium in the cytosol. Urease (EC 3.5.1.5), encoded by WP_024080248.1 and WP_024080249.1 and WP_024080250.1.
Subsystem: UREA CYCLE